2290935.3 (emmamglass/ProbioticsAndWomensHealth): Phenylalanine, tyrosine and tryptophan biosynthesis
Organism: Parabacteroides acidifaciens
20 reactions and 27 genes.
The model file names no subsystems; reactions are grouped by the subsystem or pathway that their identifiers have in BiGG, VMH, KEGG or MetaCyc, so a group may be only a fragment of its pathway.
Identifiers like msu:MS0133 are KEGG genes, often of other species, which seem to stand in for this genome's matching genes.

1. Shikimate 5-Dehydrogenase (rxn27110_c), EC 1.1.1.25, 1.1.1.282
   Shikimate + NADP <=> NADPH + H+ + 3-Dehydroshikimate  (cytosol)
   Genes: msu:MS0133 or pdi:BDI_1989

2. 3-DEHYDROQUINATE-DEHYDRATASE-RXN (rxn30580_c), EC 4.2.1.10
   5-Dehydroquinate <=> 3-Dehydroshikimate + H2O  (cytosol)
   Genes: pdi:BDI_3301

3. 2-amino-3,7-dideoxy-D-threo-hept-6-ulosonate synthase (rxn15748_c), EC 2.2.1.-, 2.2.1.10, 4.1.2.-
   6-deoxy-5-ketofructose 1-phosphate + L-Aspartate4-semialdehyde <=> Hydroxypyruvaldehyde phosphate + 2-Amino-3,7-dideoxy-D-threo-hept-6-ulosonic acid  (cytosol)
   Genes: dov:DSCO28_33870

4. ATP:shikimate 3-phosphotransferase (rxn38710_c), EC 2.7.1.71
   ATP + Shikimate <=> ADP + H+ + 3-phosphoshikimate  (cytosol)
   Genes: cgra:CGRAC_1810 or pdi:BDI_2809

5. 3-Phosphoshikimate 1-Carboxyvinyltransferase (rxn33166_c), EC 2.5.1.19
   Phosphoenolpyruvate + 3-phosphoshikimate => 5-O--1-Carboxyvinyl-3-phosphoshikimate + Phosphate  (cytosol)
   Genes: elt:FGE20_03965 or pdi:BDI_3146 or rar:RIA_1481

6. Chorismate Synthase (rxn32460_c), EC 4.2.3.5
   5-O--1-Carboxyvinyl-3-phosphoshikimate => Phosphate + Chorismate  (cytosol)
   Genes: pdi:BDI_2082

7. Chorismate Mutase (rxn33299_c), EC 5.4.99.5
   Chorismate => Prephenate  (cytosol)
   Genes: pdi:BDI_1379

8. Prephenate Dehydrogenase (rxn33078_c), EC 1.3.1.12
   NAD + Prephenate => NADH + CO2 + p-hydroxyphenylpyruvate  (cytosol)
   Genes: pdi:BDI_1380

9. L-arogenate:2-oxoglutarate aminotransferase (rxn37694_c), EC 2.6.1.57, 2.6.1.78
   Pretyrosine + Oxaloacetate <=> L-Aspartate + Prephenate  (cytosol)
   Genes: mdv:C5Q96_00430

10. Prephenate Dehydratase (rxn33346_c), EC 4.2.1.51, 4.2.1.91
   H+ + Prephenate => H2O + CO2 + Phenylpyruvate  (cytosol)
   Genes: pdi:BDI_1377

11. ANS (rxn38043_c), EC 4.1.3.27
   L-Glutamine + Chorismate => Pyruvate + L-Glutamate + H+ + Anthranilate  (cytosol)
   Genes: pdi:BDI_0591 or pdi:BDI_0590 or sen:SACE_5354

12. ANPRT (rxn38274_c), EC 2.4.2.18
   Anthranilate + PRPP => N-5-phosphoribosyl-anthranilate + PPi + H+  (cytosol)
   Genes: daa:AKL17_1428 or parc:CI960_06885

13. Pra Isomerase (rxn28082_c), EC 5.3.1.24
   N-5-phosphoribosyl-anthranilate <=> 1-(2-carboxyphenylamino)-1-deoxyribulose 5-phosphate  (cytosol)
   Genes: pdi:BDI_0587

14. 1-(2-Carboxyphenylamino)-1-deoxy-D-ribulose-5-phosphate (rxn33706_c), EC 4.1.1.48
   1-(2-carboxyphenylamino)-1-deoxyribulose 5-phosphate + H+ => H2O + CO2 + Indoleglycerol phosphate  (cytosol)
   Genes: dey:HYN24_12705 or pdi:BDI_0588

15. (1S,2R)-1-C-(Indol-3-Yl)Glycerol 3-Phosphate D-Glyceraldehyde-3-Phosphate-Lyase (rxn33281_c), EC 4.1.2.8, 4.2.1.20
   Indoleglycerol phosphate <=> Glyceraldehyde3-phosphate + indol  (cytosol)
   Genes: parc:CI960_06900 or pdi:BDI_3266 or pdi:BDI_0586

16. L-Serine hydro-lyase (adding indoleglycerol-phosphate) (rxn30979_c), EC 4.2.1.122, 4.2.1.20
   L-Serine + indol => L-Tryptophan + H2O  (cytosol)
   Genes: parc:CI960_06900 or pdi:BDI_3266 or pdi:BDI_0586

17. Chorismate Pyruvate-Lyase (Amino-Accepting; Anthranilate-Forming) (rxn32242_c), EC 4.1.3.27
   NH3 + Chorismate => H2O + Pyruvate + H+ + Anthranilate  (cytosol)
   Genes: pdi:BDI_0591 or pdi:BDI_0590 or sen:SACE_5354

18. L-Arogenate hydro-lyase (decarboxylating) (rxn19253_c), EC 4.2.1.51, 4.2.1.91
   H+ + Pretyrosine => H2O + CO2 + L-Phenylalanine  (cytosol)
   Genes: pdi:BDI_1377

19. Phosphoenolpyruvate:D-Erythrose-4-Phosphate C-(1-Carboxyvinyl)Transferase (Phosphate Hydrolysing, 2-Carboxy-2-Oxoethyl-Forming) (rxn01332_c), EC 2.5.1.54, 4.1.2.15
   H2O + Phosphoenolpyruvate + D-Erythrose4-phosphate => DAHP + Phosphate  (cytosol)

20. 3-Dehydroquinate-Synthase-Rxn.D (rxn32559_c), EC 4.2.3.4
   DAHP => Phosphate + 5-Dehydroquinate  (cytosol)
   Genes: nap:C3L23_02525 or pdi:BDI_2542